Inositol phosphate metabolism in Klebsiella pneumoniae ERR2221115
Subsystem of AGORA2 Klebsiella pneumoniae ERR2221115, a genome-scale metabolic model of Klebsiella pneumoniae ERR2221115, version 2.01. It holds 10 reactions and 11 genes.
Reactions are grouped by the subsystem they have in other AGORA2 strains.

- Water + 1D-myo-inositol 1-phosphate(2-) → myo-inositol + hydrogenphosphate in the cytoplasm. Myo-Inositol 1-Phosphatase (EC 3.1.3.25), encoded by ERR2221115.contigs.RAST.CDS.1692 or ERR2221115.contigs.RAST.CDS.4779 or ERR2221115.contigs.RAST.CDS.624.
- myo-inositol + Nicotinamide adenine dinucleotide → 2-Inosose + proton + Nicotinamide adenine dinucleotide - reduced in the cytoplasm. inositol 2 dehydrogenase (EC 1.1.1.18), encoded by ERR2221115.contigs.RAST.CDS.342 or ERR2221115.contigs.RAST.CDS.344.
- 2-Inosose → D-2,3-Diketo 4-deoxy-epi-inositol + Water in the cytoplasm. 2-Inosose dehydratase (EC 4.2.1.44), encoded by ERR2221115.contigs.RAST.CDS.1981 or ERR2221115.contigs.RAST.CDS.4184 or ERR2221115.contigs.RAST.CDS.345.
- D-2,3-Diketo 4-deoxy-epi-inositol + Water → 2-deoxy-5-keto-D-gluconic acid + proton in the cytoplasm. D-2,3-Diketo 4-deoxy-epi-inositol dehydratase (EC 3.7.1), encoded by ERR2221115.contigs.RAST.CDS.1984.
- 5-Deoxy glucuronic acid ⇌ 2-deoxy-5-keto-D-gluconic acid in the cytoplasm. 5-deoxy-glucuronate isomerase (EC 5.3.1.-) (EC 5.3.1.30), encoded by ERR2221115.contigs.RAST.CDS.1988.
- ATP + 2-deoxy-5-keto-D-gluconic acid → ADP + 6-phosphonato-5-dehydro-2-deoxy-D-gluconate(3-) + proton in the cytoplasm. 2-Deoxy-5-Keto-D-gluconate kinase (EC 2.7.1.92), encoded by ERR2221115.contigs.RAST.CDS.1986 and ERR2221115.contigs.RAST.CDS.1988.
- 6-phosphonato-5-dehydro-2-deoxy-D-gluconate(3-) → Dihydroxyacetone phosphate + 3-oxopropanoate in the cytoplasm. 2-Deoxy-5-keto-D-gluconate 6-phosphate aldolase (EC 4.1.2.29), no gene assigned.
- D-2,3-Diketo 4-deoxy-epi-inositol + Water → 5-Deoxy glucuronic acid + proton in the cytoplasm. D-2,3-Dikety 4-deoxy-epi-inisitol dehydratase (EC 3.7.1.22), encoded by ERR2221115.contigs.RAST.CDS.1984.
- Water + 1D-myo-inositol 3-phosphate(2-) → myo-inositol + hydrogenphosphate in the cytoplasm. Myo-Inositol 3-Phosphatase (EC 3.1.3.25), encoded by ERR2221115.contigs.RAST.CDS.624 or ERR2221115.contigs.RAST.CDS.1692 or ERR2221115.contigs.RAST.CDS.4779.
- Water + 1D-myo-inositol 4-phosphate(2-) → myo-inositol + hydrogenphosphate in the cytoplasm. Myo-Inositol 4-Phosphatase (EC 3.1.3.25), encoded by ERR2221115.contigs.RAST.CDS.624 or ERR2221115.contigs.RAST.CDS.1692 or ERR2221115.contigs.RAST.CDS.4779.